Organism: Methanolobus vulcani. Proteins placed by automatic annotation (unreviewed entries).

Member: dihydroneopterin aldolase (EC 4.1.2.25). Genes: mptD (SAMN04488589_0891, A0A7Z7FDW3), mptD (FKV42_11800, A0A7Z8KLX6)
  7,8-dihydroneopterin = 6-hydroxymethyl-7,8-dihydropterin + glycolaldehyde [RHEA:10540]
Member: 2-amino-4-hydroxy-6-hydroxymethyldihydropteridine diphosphokinase (EC 2.7.6.3). Genes: mptE (SAMN04488589_1994, A0A7Z7B0L3), mptE (FKV42_10715, A0A7Z8P1R3)
  6-hydroxymethyl-7,8-dihydropterin + ATP = (7,8-dihydropterin-6-yl)methyl diphosphate + AMP + H(+) [RHEA:11412]
Member: GTP cyclohydrolase IV (EC 3.5.4.39). Genes: mptA (SAMN04488589_1254, A0A7Z7AW46), mptA (FKV42_07645, A0A7Z8KMP4)
  GTP + H2O = 7,8-dihydroneopterin 2',3'-cyclic phosphate + formate + diphosphate + H(+) [RHEA:25860]
Member: beta-ribofuranosylphenol 5'-phosphate synthase (EC 2.4.2.54). Genes: SAMN04488589_0539 (A0A7Z7FDJ9), FKV42_04790 (A0A7Z8P547)
  5-phospho-alpha-D-ribose 1-diphosphate + 4-hydroxybenzoate + H(+) = 4-(beta-D-ribofuranosyl)phenol 5'-phosphate + CO2 + diphosphate [RHEA:48556]

Pathway: 5,6,7,8-tetrahydromethanopterin biosynthesis (cofactor biosynthesis) in Methanolobus vulcani.
